L-phenylalanine biosynthesis in Syntrophus gentianae

Class: Amino-acid biosynthesis. Proteins placed by automatic annotation (unreviewed entries).

Sub-pathway: phenylpyruvate from prephenate
Step 1 of 1: prephenate dehydratase (EC 4.2.1.51); chorismate mutase (EC 5.4.99.5). Genes: SAMN04489760_1133 (A0A1H7XZZ9)
  prephenate + H(+) = 3-phenylpyruvate + CO2 + H2O [RHEA:21648]
  chorismate = prephenate [RHEA:13897]
